(R)-mevalonate biosynthesis in Laticauda laticaudata

Class: Metabolic intermediate biosynthesis. Proteins placed by automatic annotation (unreviewed entries).

Sub-pathway: (R)-mevalonate from acetyl-CoA
Step 2 of 3: hydroxymethylglutaryl-CoA synthase (EC 2.3.3.10). Genes: HMGCS2 (A0A8C5RZF2), HMGCS1 (A0A8C5SC54)
  acetoacetyl-CoA + acetyl-CoA + H2O = (3S)-3-hydroxy-3-methylglutaryl-CoA + CoA + H(+) [RHEA:10188]
Step 3 of 3: hydroxymethylglutaryl-CoA reductase (NADPH) (EC 1.1.1.34). Genes: HMGCR (A0A8C5WPF4)
  (R)-mevalonate + 2 NADP(+) + CoA = (3S)-3-hydroxy-3-methylglutaryl-CoA + 2 NADPH + 2 H(+) [RHEA:15989]
